MapMan bin: hormone metabolism > brassinosteroid > synthesis-degradation > BRs
Species: Chlamydomonas reinhardtii
Database: MapMan bin assignment (MapMan 3, JGI v5.5)
Identifier: 17.3.1.1
Parent bin: hormone metabolism > brassinosteroid > synthesis-degradation
Child terms with annotated genes: hormone metabolism > brassinosteroid > synthesis-degradation > BRs > DET2 (3)

hormone metabolism > brassinosteroid > synthesis-degradation > BRs > DET2 (3):
CHLRE_12g528550v5, CHLRE_14g627950v5, CHLRE_17g720950v5
